Peptidyl-diphthamide biosynthesis in Solanum lycopersicum

Class: Protein modification. Proteins placed by automatic annotation (unreviewed entries).

Member: 2-(3-amino-3-carboxypropyl)histidine synthase (EC 2.5.1.108). Genes: A0A097PMC4, LOC101256980 (A0A3Q7GZE2)
  L-histidyl-[translation elongation factor 2] + S-adenosyl-L-methionine = 2-[(3S)-amino-3-carboxypropyl]-L-histidyl-[translation elongation factor 2] + S-methyl-5'-thioadenosine + H(+) [RHEA:36783]
Member: diphthine methyl ester synthase (EC 2.1.1.314). Genes: LOC101259434 (A0A3Q7H3C4)
  2-[(3S)-amino-3-carboxypropyl]-L-histidyl-[translation elongation factor 2] + 4 S-adenosyl-L-methionine = diphthine methyl ester-[translation elongation factor 2] + 4 S-adenosyl-L-homocysteine + 3 H(+) [RHEA:42652]
Other members. Genes: Solyc10g081540.2 (A0A3Q7ILD8)
